Organism: Ascaris suum. Proteins placed by automatic annotation (unreviewed entries).

Member: heparosan-N-sulfate-glucuronate 5-epimerase (EC 5.1.3.17). Genes: F1KYH5, F1KYN9
  [heparosan-N-sulfate](n) = [heparan-N-sulfate](n) [RHEA:20197]
Other members. Genes: F1KRD9, F1L7N6

Pathway: heparin biosynthesis (glycan metabolism) in Ascaris suum.
